# Cellular respiration > tricarboxylic acid cycle > 2-oxoglutarate dehydrogenase complex > component E1

Organism: Physcomitrium patens
Source: MapMan bin assignment (PLAZA 5.0)

Genes assigned to this bin (3):
- LOC112275989 (uncharacterized LOC112275989)
- LOC112283553 (uncharacterized LOC112283553)
- LOC112283994 (2-oxoglutarate dehydrogenase, mitochondrial)

Identifier: 2.3.4.1
Parent bin: Cellular respiration > tricarboxylic acid cycle > 2-oxoglutarate dehydrogenase complex
